# Carbon fixation pathways in prokaryotes - Secundilactobacillus malefermentans
KEGG pathway lmae00720
Organism: Secundilactobacillus malefermentans (Prokaryotes > Bacteria > Bacilli > Secundilactobacillus)
The steps and any description are KEGG's general ones. This genome's genes are matched to them by orthology.
Only part of this genome's gene assignments is listed here.
Class: Metabolism > Energy metabolism

## Phosphate acetyltransferase-acetate kinase pathway, acetyl-CoA => acetate (module M00579, complete in this genome)
1) Acetyl-CoA <=> Acetyl phosphate. Acetyl-CoA + Orthophosphate <=> CoA + Acetyl phosphate (R00230, EC 2.3.1.8). Catalysed by phosphate acetyltransferase: pta (FGL90_07705).
2) Acetyl phosphate <=> Acetate. ATP + Acetate <=> ADP + Acetyl phosphate (R00315, EC 2.7.2.1). Catalysed by acetate kinase: FGL90_03150, FGL90_03230, FGL90_08600.

## Further reactions
* Fumarate <=> (S)-Malate. (S)-Malate <=> Fumarate + H2O (R01082, EC 4.2.1.2). Catalysed by fumarate hydratase, class II: FGL90_03735.
* Acetoacetyl-CoA => Acetyl-CoA. 2 Acetyl-CoA <=> CoA + Acetoacetyl-CoA (R00238, EC 2.3.1.9). Catalysed by acetyl-CoA C-acetyltransferase: FGL90_04935, FGL90_07890.
* Pyruvate => Phosphoenolpyruvate. ATP + Pyruvate + Orthophosphate <=> AMP + Phosphoenolpyruvate + Diphosphate (R00206, EC 2.7.9.1). Catalysed by pyruvate, orthophosphate dikinase: FGL90_04450.
* Formate + Tetrahydrofolate => 10-Formyltetrahydrofolate. Tetrahydrofolate + Formate + ATP <=> ADP + Orthophosphate + 10-Formyltetrahydrofolate (R00943, EC 6.3.4.3). Catalysed by formate--tetrahydrofolate ligase: FGL90_09460.
* 10-Formyltetrahydrofolate => 5,10-Methenyltetrahydrofolate. 5,10-Methenyltetrahydrofolate + H2O <=> 10-Formyltetrahydrofolate + H+ (R01655, EC 3.5.4.9). Catalysed by methylenetetrahydrofolate dehydrogenase (NADP+) / methenyltetrahydrofolate cyclohydrolase: FGL90_09880.
* 5,10-Methenyltetrahydrofolate => 5,10-Methylenetetrahydrofolate. 5,10-Methylenetetrahydrofolate + NADP+ <=> 5,10-Methenyltetrahydrofolate + NADPH (R01220, EC 1.5.1.5). Catalysed by methylenetetrahydrofolate dehydrogenase (NADP+) / methenyltetrahydrofolate cyclohydrolase: FGL90_09880.
* 5,10-Methylenetetrahydrofolate => 5-Methyltetrahydrofolate. 5-Methyltetrahydrofolate + NAD+ <=> 5,10-Methylenetetrahydrofolate + NADH + H+ (R07168, EC 1.5.1.54). Catalysed by methylenetetrahydrofolate reductase (NADH): metF (FGL90_04305).

## Modules complete in this genome
* Phosphate acetyltransferase-acetate kinase pathway, acetyl-CoA => acetate (M00579)
